Organism: Octadecabacter ascidiaceicola. Proteins placed by automatic annotation (unreviewed entries).

Sub-pathway: (S)-tetrahydrodipicolinate from L-aspartate
Step 1 of 4: aspartate kinase (EC 2.7.2.4). Genes: lysC (OCA8868_01261, A0A238K2H1)
  L-aspartate + ATP = 4-phospho-L-aspartate + ADP [RHEA:23776]
Step 2 of 4: aspartate-semialdehyde dehydrogenase (EC 1.2.1.11). Genes: asd2 (OCA8868_02252, A0A238KB46)
  L-aspartate 4-semialdehyde + phosphate + NADP(+) = 4-phospho-L-aspartate + NADPH + H(+) [RHEA:24284]
Step 3 of 4: 4-hydroxy-tetrahydrodipicolinate synthase (EC 4.3.3.7). Genes: dapA_3 (OCA8868_02191, A0A238KCI6)
  L-aspartate 4-semialdehyde + pyruvate = (2S,4S)-4-hydroxy-2,3,4,5-tetrahydrodipicolinate + H2O + H(+) [RHEA:34171]
Step 4 of 4: 4-hydroxy-tetrahydrodipicolinate reductase (EC 1.17.1.8). Genes: dapB (OCA8868_02667, A0A238KHG6)
  (S)-2,3,4,5-tetrahydrodipicolinate + NAD(+) + H2O = (2S,4S)-4-hydroxy-2,3,4,5-tetrahydrodipicolinate + NADH + H(+) [RHEA:35323]
  (S)-2,3,4,5-tetrahydrodipicolinate + NADP(+) + H2O = (2S,4S)-4-hydroxy-2,3,4,5-tetrahydrodipicolinate + NADPH + H(+) [RHEA:35331]

Sub-pathway: LL-2,6-diaminopimelate from (S)-tetrahydrodipicolinate (succinylase route)
Step 1 of 3: 2,3,4,5-tetrahydropyridine-2,6-dicarboxylate N-succinyltransferase (EC 2.3.1.117). Genes: dapD (OCA8868_02283, A0A238KD59)
  (S)-2,3,4,5-tetrahydrodipicolinate + succinyl-CoA + H2O = (S)-2-succinylamino-6-oxoheptanedioate + CoA [RHEA:17325]
Step 3 of 3: succinyl-diaminopimelate desuccinylase (EC 3.5.1.18). Genes: dapE_2 (OCA8868_02278, A0A238KB86)
  N-succinyl-(2S,6S)-2,6-diaminopimelate + H2O = (2S,6S)-2,6-diaminopimelate + succinate [RHEA:22608]

Sub-pathway: DL-2,6-diaminopimelate from LL-2,6-diaminopimelate
Step 1 of 1: diaminopimelate epimerase (EC 5.1.1.7). Genes: dapF (OCA8868_02556, A0A238KHT2)
  (2S,6S)-2,6-diaminopimelate = meso-2,6-diaminopimelate [RHEA:15393]

Sub-pathway: L-lysine from DL-2,6-diaminopimelate
Step 1 of 1: diaminopimelate decarboxylase (EC 4.1.1.20). Genes: lysA (OCA8868_02868, A0A238KJS5)
  meso-2,6-diaminopimelate + H(+) = L-lysine + CO2 [RHEA:15101]

Pathway: L-lysine biosynthesis via DAP pathway (amino-acid biosynthesis) in Octadecabacter ascidiaceicola.
